Organism: Vanilla planifolia
Source: MapMan bin assignment (PLAZA 5.0)

Genes assigned to this bin (1):
- HPP92_007446

MapMan bin: Lipid metabolism > fatty acid biosynthesis > citrate shuttle > cytosolic NAD-dependent malate dehydrogenase
Identifier: 5.1.1.3
Parent bin: Lipid metabolism > fatty acid biosynthesis > citrate shuttle
